# AT5G01380 targets

Organism: Arabidopsis thaliana
Source: PlantRegMap
Method: promoter scan with the factor's binding motif, no further support

Genes with the motif in their promoter (469):
ABCA4, ABCB24, ABCG7, ACX1, AGL53, AOS, AOX1A, APPR6, APRL4, AQI, ARL2, AT1G02660, AT1G02670, AT1G03030, AT1G03760, AT1G04425, AT1G04540, AT1G04985, AT1G05030, AT1G05350, AT1G05785, AT1G06135, AT1G06620, AT1G07080, AT1G09483,
AT1G09490, AT1G11230, AT1G12630, AT1G13000, AT1G13010, AT1G16560, AT1G16650, AT1G18310, AT1G18320, AT1G18940, AT1G19000, AT1G19490, AT1G19970, AT1G19980, AT1G20250, AT1G21440, AT1G21940, AT1G26250, AT1G26690, AT1G26761, AT1G27000, AT1G28030, AT1G30260, AT1G30630, AT1G30640,
AT1G30660, AT1G44790, AT1G49330, AT1G49650, AT1G50270, AT1G50440, AT1G52347, AT1G52510, AT1G55265, AT1G55525, AT1G60200, AT1G61065, AT1G62310, AT1G62780, AT1G65120, AT1G68110, AT1G69450, AT1G70650, AT1G73050, AT1G74440, AT1G75170, AT1G75300, AT1G76994, AT1G77060, AT1G77370,
AT1G77480, AT1G77800, AT1G77840, AT2G03040, AT2G03290, AT2G03630, AT2G04100, AT2G05050, AT2G06555, AT2G12190, AT2G13895, AT2G14850, AT2G14870, AT2G15950, AT2G15960, AT2G16005, AT2G16200, AT2G16980, AT2G17350, AT2G17360, AT2G18240, AT2G18780, AT2G19796, AT2G19802, AT2G20480,
AT2G21430, AT2G21510, AT2G22820, AT2G23110, AT2G28490, AT2G29070, AT2G30630, AT2G31985, AT2G35070, AT2G38544, AT2G38660, AT2G39240, AT2G40200, AT2G40745, AT2G41312, AT2G41445, AT2G43240, AT2G43945, AT2G44660, AT2G45290, AT2G45300, AT2G46170, AT2G46290, AT2G46300, AT2G46535,
AT2G46930, AT2G47350, AT2G47390, AT2G47780, AT3G02100, AT3G02468, AT3G03150, AT3G03160, AT3G04860, AT3G05130, AT3G05700, AT3G06670, AT3G07030, AT3G07830, AT3G08530, AT3G08990, AT3G10595, AT3G12210, AT3G12320, AT3G13525, AT3G13740, AT3G14330, AT3G14340, AT3G14870, AT3G17365,
AT3G17680, AT3G19035, AT3G21805, AT3G22870, AT3G25573, AT3G27140, AT3G27360, AT3G27416, AT3G27420, AT3G28220, AT3G42148, AT3G42728, AT3G43110, AT3G43291, AT3G45680, AT3G47920, AT3G49460, AT3G51450, AT3G52220, AT3G52230, AT3G53370, AT3G53600, AT3G54360, AT3G54440, AT3G54740,
AT3G54760, AT3G55900, AT3G55910, AT3G56050, AT3G56408, AT3G59340, AT3G60410, AT3G61113, AT3G61290, AT3G63480, AT4G00700, AT4G00872, AT4G01400, AT4G01880, AT4G01883, AT4G02005, AT4G02425, AT4G02900, AT4G04078, AT4G07825, AT4G08073, AT4G08260, AT4G09500, AT4G11190, AT4G11213,
AT4G11216, AT4G11845, AT4G11911, AT4G12617, AT4G14300, AT4G14310, AT4G14315, AT4G16380, AT4G16550, AT4G16560, AT4G18920, AT4G19820, AT4G21105, AT4G21300, AT4G22320, AT4G25020, AT4G25670, AT4G25672, AT4G26770, AT4G28330, AT4G28440, AT4G28940, AT4G29420, AT4G30040, AT4G30240,
AT4G30872, AT4G31615, AT4G32295, AT4G33840, AT4G36960, AT4G38670, AT4G39630, AT5G01075, AT5G01850, AT5G04920, AT5G05480, AT5G06980, AT5G07730, AT5G08510, AT5G09995, AT5G10070, AT5G10080, AT5G11700, AT5G12980, AT5G15430, AT5G15560, AT5G15948, AT5G15950, AT5G16060, AT5G16090,
AT5G16210, AT5G16410, AT5G16420, AT5G16990, AT5G19100, AT5G21960, AT5G22730, AT5G23460, AT5G24710, AT5G25790, AT5G25990, AT5G27238, AT5G28262, AT5G28821, AT5G33390, AT5G35460, AT5G36920, AT5G37070, AT5G41100, AT5G41620, AT5G42960, AT5G48610, AT5G48650, AT5G49320, AT5G49440,
AT5G50360, AT5G50361, AT5G52495, AT5G52500, AT5G52550, AT5G52552, AT5G53410, AT5G53570, AT5G54450, AT5G54930, AT5G55040, AT5G55070, AT5G55180, AT5G62710, AT5G63380, AT5G64880, AT5G67460, BAM1, BCAT3, BGL2, BGLU46, BGLU5, bHLH34, BOA, BTI2,
BUG22, CAX7, CCP1, CDPK6, CK1, ckl12, CLPP5, CM2, CNGC19, COL4, COR413-PM1, CP12-1, Cpn60beta3, CRK41, CRL, CSLA01, CSLA03, CSLG2, CYP81D6, DAYSLEEPER, DREB2B, DWF5, ECA4, EIF4G, EMB1025,
EMB3126, ENODL11, ENODL22, ERCC1, ERD9, ERF4, ERS, ESE1, EXL4, FBS3, FD4, FMO GS-OX3, FRS6, FYD, GAPCP-2, GATL3, GAUT7, GB1, GGT1, GIP1, GLN1;5, GLYR1, GolS3, GPAT7, GRF5,
GSTU18, GSTU20, GTG1, HAI1, HRB1, HY2, I-2, IAA19, ISA1, KEA2, KEA3, KMS2, KNAT7, LBD10, LBD20, LEA18, LEA7, LPA3, LpxA, MAML-4, MAP65-2, MES5, MIOX1, MIR167c, MIR777,
MIR861, MKK10, MSRB4, MTP11, MYB122, MYC2, NAC053, NACA2, NCED9, NdhL, NET3C, NHL25, NHX3, NOP10, NP3, NTL8, NTMC2T5.1, NYC1, OCT6, OHP, PAP18, PARC6, PDH-E1 BETA, PDIL1-3, PDK,
PDX1.2, PEX22, PGL5, PHB5, PHF1, PHL1, PKT4, PLL4, PMD1, PP2-A6, PP2-B15, PRA8, PRF3, PRIN2, PSBR, PSD2, RAP2.6, RDUF2, RHA2A, RKP, ROC1, RPL23AA, rps15ae, RPT1A, SAMDC,
SARA1A, SDE3, SDG11, SDS, SEH, SEP1, SFH12, SKP2A, SP1L4, SPS1, SQP2, SR34b, SRS, SS1, STP7, SYP43, SYP73, TAPX, TAT3, TBL2, TDP1, TPR15, TPS02, TRFL5, TRM5,
TRM6, TRN2, TRZ1, UBP13, UGP1, UGT71B8, UGT85A1, UGT85A3, UGT85A7, UNE18, USP, VAB3, VIM5, VRN5, VSR3, VTI1B, WIN2, XBCP3, YUC10

Family: Trihelix
Product: Homeodomain-like superfamily protein
